Myo-inositol biosynthesis in Pycnonotus jocosus

Class: Polyol metabolism. Proteins placed by automatic annotation (unreviewed entries).

Sub-pathway: myo-inositol from D-glucose 6-phosphate
Step 1 of 2: inositol-3-phosphate synthase (EC 5.5.1.4). Genes: Isyna1a (PYCJOC_R14695, A0A7L2NQD9)
  D-glucose 6-phosphate = 1D-myo-inositol 3-phosphate [RHEA:10716]
Step 2 of 2: inositol-phosphate phosphatase (EC 3.1.3.25). Genes: Impa2 (PYCJOC_R08969, A0A7L2NP03)
  a myo-inositol phosphate + H2O = myo-inositol + phosphate [RHEA:24056]

Not placed at a step:
Other members. Genes: Impa1 (PYCJOC_R03887, A0A7L2P3R8)
